Alanine, aspartate and glutamate metabolism in Paenibacillus terrae (strain HPL-003)
Subsystem of Path2Models BMID000000140306, a genome-scale metabolic model of Paenibacillus terrae (strain HPL-003). It holds 26 reactions and 28 genes.
The model assigns no subsystems; reactions are grouped by the KEGG pathway of their KEGG reaction, so a group may be only a fragment of its pathway. Arrows are two-way because the pipeline did not curate directions.

- H2O + L-glutamine zwitterion + 5-phosphoribosyl diphosphate ⇌ diphosphate(3-) + 5-phosphonato-D-ribosylaminium(1-) + L-glutamate in the intracellular. 5-phosphoribosylamine:diphosphate phospho-alpha-D-ribosyltransferase (glutamate-amidating) (EC 2.4.2.14), encoded by HPL003_11790.
- H2O + 2 ATP + L-glutamine zwitterion + bicarbonate ⇌ 2 H(+) + carbamoyl phosphate(2-) + 2 ADP + L-glutamate + phosphate in the intracellular. hydrogen-carbonate:L-glutamine amido-ligase (ADP-forming, carbamate-phosphorylating) (EC 6.3.5.5), encoded by HPL003_25055 or HPL003_25060.
- H(+) + N-carbamoyl-L-aspartate(2-) + phosphate ⇌ carbamoyl phosphate(2-) + L-aspartate(1-) in the intracellular. carbamoyl-phosphate:L-aspartate carbamoyltransferase (EC 2.1.3.2), encoded by HPL003_25070.
- H(+) + IMP(2-) + L-aspartate(1-) + GTP ⇌ 2 H(+) + GDP(2-) + N(6)-(1,2-dicarboxylatoethyl)-AMP(4-) + phosphate in the intracellular. IMP:L-aspartate ligase (GDP-forming) (EC 6.3.4.4), encoded by HPL003_07315.
- AMP + fumarate(2-) ⇌ N(6)-(1,2-dicarboxylatoethyl)-AMP(4-) in the intracellular. N6-(1,2-dicarboxyethyl)AMP AMP-lyase (fumarate-forming) (EC 4.3.2.2), encoded by HPL003_11765.
- H2O + ATP + L-glutamine zwitterion + L-aspartate(1-) ⇌ H(+) + diphosphate(3-) + AMP + L-asparagine zwitterion + L-glutamate in the intracellular. L-aspartate:L-glutamine amido-ligase (AMP-forming) (EC 6.3.5.4), encoded by HPL003_00580 or HPL003_14060 or HPL003_06490 or HPL003_11735 or HPL003_20305.
- NH4(+) + L-aspartate(1-) ⇌ L-asparagine zwitterion + H2O in the intracellular. L-Asparagine amidohydrolase (EC 3.5.1.1, 3.5.1.38, 3.5.5.4), encoded by HPL003_06490 or HPL003_11735 or HPL003_00580 or HPL003_14060.
- H(+) + diphosphate(3-) + AMP + L-asparagine zwitterion ⇌ NH4(+) + ATP + L-aspartate(1-) in the intracellular. L-aspartate:ammonia ligase (AMP-forming) (EC 6.3.1.1, 6.3.5.4), encoded by HPL003_00580 or HPL003_06490 or HPL003_11735 or HPL003_14060.
- D-aspartate(1-) ⇌ L-aspartate(1-) in the intracellular. aspartate racemase (EC 5.1.1.13), encoded by HPL003_21455.
- H2O + dioxygen + L-aspartate(1-) ⇌ NH4(+) + hydrogen peroxide + oxaloacetate in the intracellular. L-Aspartic acid:oxygen oxidoreductase (deaminating) (EC 1.4.3.15, 1.4.3.16, 1.4.3.2), encoded by HPL003_07780.
- NH4(+) + fumarate(2-) ⇌ L-aspartate(1-) in the intracellular. L-Aspartate ammonia-lyase (EC 3.5.1.38, 4.3.1.1), encoded by HPL003_21450 or HPL003_23060.
- oxaloacetate + L-glutamate ⇌ 2-oxoglutarate + L-aspartate(1-) in the intracellular. L-Aspartate:2-oxoglutarate aminotransferase (EC 2.6.1.1), encoded by HPL003_21790.
- H(+) + 2-oxoglutarate + L-glutamine zwitterion + NADPH ⇌ NADP(+) + 2 L-glutamate in the intracellular. L-Glutamate:NADP+ oxidoreductase (transaminating) (EC 1.4.1.13), encoded by HPL003_20305 or HPL003_21790 or HPL003_26760 or HPL003_00580 or HPL003_14060.
- H(+) + NADH(2-) + 2-oxoglutarate + L-glutamine zwitterion ⇌ NAD(+) + 2 L-glutamate in the intracellular. L-glutamate:NAD+ oxidoreductase (transaminating) (EC 1.4.1.14), encoded by HPL003_20305 or HPL003_21790 or HPL003_26760 or HPL003_00580 or HPL003_14060.
- H2O + NADP(+) + L-glutamate ⇌ H(+) + NH4(+) + 2-oxoglutarate + NADPH in the intracellular. L-Glutamate:NADP+ oxidoreductase (deaminating) (EC 1.4.1.13, 1.4.1.2, 1.4.1.3, 1.4.1.4), encoded by HPL003_26760 or HPL003_20305 or HPL003_21790.
- H2O + NAD(+) + L-glutamate ⇌ H(+) + NADH(2-) + NH4(+) + 2-oxoglutarate in the intracellular. L-glutamate:NAD+ oxidoreductase (deaminating) (EC 1.4.1.2, 1.4.1.3, 1.4.1.4), encoded by HPL003_26760 or HPL003_20305 or HPL003_21790.
- pyruvate + L-glutamate ⇌ 2-oxoglutarate + L-alanine zwitterion in the intracellular. L-Alanine:2-oxoglutarate aminotransferase (EC 2.6.1.2), encoded by HPL003_13240 or HPL003_21790.
- H2O + L-alanine zwitterion + NAD(+) ⇌ H(+) + NADH(2-) + NH4(+) + pyruvate in the intracellular. L-Alanine:NAD+ oxidoreductase (deaminating) (EC 1.4.1.1), encoded by HPL003_13240.
- H(+) + L-glutamine zwitterion + ADP + phosphate ⇌ NH4(+) + ATP + L-glutamate in the intracellular. L-Glutamate:ammonia ligase (ADP-forming) (EC 6.3.1.2), encoded by HPL003_15735 or HPL003_20055 or HPL003_20815.
- H2O + L-glutamine zwitterion ⇌ NH4(+) + L-glutamate in the intracellular. L-Glutamine amidohydrolase (EC 1.4.1.13, 1.4.7.1, 3.5.1.2, 3.5.1.38, 4.3.3.6, 6.3.5.4, 6.3.5.5), encoded by HPL003_20815 or HPL003_15735 or HPL003_20055.
- L-glutamine zwitterion + beta-D-fructofuranose 6-phosphate(2-) ⇌ 2-ammonio-2-deoxy-D-glucopyranose 6-phosphate(1-) + L-glutamate in the intracellular. L-glutamine:D-fructose-6-phosphate isomerase (deaminating) (EC 2.6.1.16), encoded by HPL003_03645 or HPL003_00850 or HPL003_27625.
- 3 H(+) + carbamoyl phosphate(2-) + 2 ADP + phosphate ⇌ CO(2) + NH4(+) + H2O + 2 ATP in the intracellular. Carbon-dioxide:ammonia ligase (ADP-forming,carbamate-phosphorylating) (EC 6.3.4.16), encoded by HPL003_13040 or HPL003_26865.
- pyruvate + glycine ⇌ L-alanine zwitterion + glyoxylate in the intracellular. L-Alanine:glyoxylate aminotransferase (EC 2.6.1.44), encoded by HPL003_13240.
- pyruvate + L-aspartate(1-) ⇌ L-alanine zwitterion + oxaloacetate in the intracellular. L-alanine:oxaloacetate aminotransferase (EC 2.6.1.12), encoded by HPL003_13240.
- H(+) + diphosphate(3-) + AMP + (N(omega)-L-arginino)succinate(1-) ⇌ L-citrulline zwitterion + ATP + L-aspartate(1-) in the intracellular. L-Citrulline:L-aspartate ligase (AMP-forming) (EC 6.3.4.5), encoded by HPL003_04405.
- L-argininium(1+) + fumarate(2-) ⇌ (N(omega)-L-arginino)succinate(1-) in the intracellular. 2-(Nomega-L-arginino)succinate arginine-lyase (fumarate-forming) (EC 4.3.2.1), encoded by HPL003_04400.

Genes: HPL003_11790, HPL003_11765, HPL003_07315, HPL003_25055, HPL003_25060, HPL003_25070, HPL003_00580, HPL003_14060, HPL003_06490, HPL003_11735, HPL003_20305, HPL003_21455, HPL003_07780, HPL003_21790, HPL003_04405, HPL003_21450, HPL003_23060, HPL003_04400, HPL003_13240, HPL003_26760, HPL003_15735, HPL003_20055, HPL003_20815, HPL003_03645, HPL003_00850, HPL003_27625, HPL003_13040, HPL003_26865